A KEGG organism pathway
Organism: Acinetobacter seifertii (Prokaryotes > Bacteria > other Gammaproteobacteria > Acinetobacter)
The steps and any description are KEGG's general ones. This genome's genes are matched to them by orthology.

[Genes]
dnaQ (I8T81_13715): DNA polymerase III subunit epsilon [K14159; EC 3.1.26.4, 2.7.7.7]
dnaE (I8T81_11260): DNA polymerase III subunit alpha [K02337; EC 2.7.7.7]
I8T81_07525: DNA polymerase III subunit gamma/tau [K02343; EC 2.7.7.7]
I8T81_10745: DNA polymerase III subunit delta' [K02341; EC 2.7.7.7]
holA (I8T81_16135): DNA polymerase III subunit delta [K02340; EC 2.7.7.7]
I8T81_17590: DNA polymerase III subunit chi [K02339; EC 2.7.7.7]
I8T81_00010: DNA polymerase III subunit beta [K02338; EC 2.7.7.7]
dnaB (I8T81_06865): replicative DNA helicase [K02314; EC 5.6.2.3]
I8T81_14830: DNA primase [K02316; EC 2.7.7.101]
ssb (I8T81_01090): single-stranded DNA-binding protein [K03111]
rnhB (I8T81_13235): ribonuclease HII [K03470; EC 3.1.26.4]
polA (I8T81_15775): DNA polymerase I [K02335; EC 2.7.7.7]
ligA (I8T81_15020): NAD-dependent DNA ligase LigA [K01972; EC 6.5.1.2]

The pathway described above: DNA replication - Acinetobacter seifertii
KEGG pathway asei03030
Class: Genetic Information Processing > Replication and repair
